Vitamin B6 metabolism in Bifidobacterium longum subsp infantis BT1
Subsystem of AGORA2 Bifidobacterium longum subsp infantis BT1, a genome-scale metabolic model of Bifidobacterium longum subsp infantis BT1, version 2.01. It holds 7 reactions and 6 genes.

reaction | equation | compartment | EC | gene rule | PMID
E4PD: Erythrose 4-phosphate dehydrogenase | D-Erythrose 4-phosphate + H2O + NAD+ <=> 4-Phospho-D-erythronate + 2 H+ + NADH | cytosol | 1.2.1.72 | Bifidobacterium_longum_subsp_infantis_BT1__.RAST.CDS.1631 | -
PLPS: Pyridoxine biosynthesis glutamine amidotransferase | Glyceraldehyde 3-phosphate + L-glutamine + D-ribulose 5-phosphate(2-) => L-glutamate + 3 H2O + H+ + phosphate + Pyridoxal 5-phosphate | cytosol | 2.4.2.- | Bifidobacterium_longum_subsp_infantis_BT1__.RAST.CDS.77 or Bifidobacterium_longum_subsp_infantis_BT1__.RAST.CDS.78 | -
OHPBAT: O-Phospho-4-hydroxy-L-threonine:2-oxoglutarate aminotransferase | L-glutamate + 2-Oxo-3-hydroxy-4-phosphobutanoate <=> 2-Oxoglutarate + O-Phospho-4-hydroxy-L-threonine | cytosol | 2.6.1.52 | Bifidobacterium_longum_subsp_infantis_BT1__.RAST.CDS.248 | -
4HTHRS: 4-Hydroxy-L-threonine synthase | H2O + O-Phospho-4-hydroxy-L-threonine => 4-Hydroxy-L-threonine + phosphate | cytosol | 4.2.3.1 | Bifidobacterium_longum_subsp_infantis_BT1__.RAST.CDS.2267 | -
PYDAMK: Pyridoxamine Kinase | ATP + Pyridoxamine => ADP + H+ + Pyridoxamine 5-phosphate | cytosol | 2.7.1.35 | Bifidobacterium_longum_subsp_infantis_BT1__.RAST.CDS.2152 | -
PYDXK: Pyridoxal Kinase | ATP + Pyridoxal => ADP + H+ + Pyridoxal 5-phosphate | cytosol | 2.7.1.35 | Bifidobacterium_longum_subsp_infantis_BT1__.RAST.CDS.2152 | -
PYDXNK: Pyridoxine Kinase | ATP + Pyridoxine => ADP + H+ + Pyridoxine 5-phosphate | cytosol | 2.7.1.35 | Bifidobacterium_longum_subsp_infantis_BT1__.RAST.CDS.2152 | -